EMBL GEMs Stenotrophomonas pictorum JCM 9942: Folate Metabolism
Organism: Stenotrophomonas pictorum JCM 9942
9 reactions and 7 genes.
The model file names no subsystems; reactions are grouped by the subsystem or pathway that their identifiers have in BiGG, VMH, KEGG or MetaCyc, so a group may be only a fragment of its pathway.

- Glycolaldehyde + H2O + NAD+ → Glycolate + 2 H+ + NADH in the cytosol. Glycolaldehyde dehydrogenase (EC 1.2.1.21), no gene assigned.
- ATP + 2 Amino 4 hydroxy 6 hydroxymethyl 7 8 dihydropteridine → AMP + H+ + 2 Amino 4 hydroxy 6 hydroxymethyl 7 8 dihydropteridine diphosphate in the cytosol. 2-amino-4-hydroxy-6-hydroxymethyldihydropteridine diphosphokinase, encoded by WP_083468550.1.
- 4-Aminobenzoate + 2 Amino 4 hydroxy 6 hydroxymethyl 7 8 dihydropteridine diphosphate → Dihydropteroate + Diphosphate in the cytosol. Dihydropteroate synthase (EC 2.5.1.15), encoded by WP_054656811.1 or WP_083468550.1.
- 5,10-Methylenetetrahydrofolate + NADP+ ⇌ 5,10-Methenyltetrahydrofolate + NADPH in the cytosol. Methylenetetrahydrofolate dehydrogenase (NADP) (EC 1.5.1.5), encoded by WP_054659057.1.
- H2O + 5,10-Methenyltetrahydrofolate ⇌ 10-Formyltetrahydrofolate + H+ in the cytosol. Methenyltetrahydrofolate cyclohydrolase (EC 3.5.4.9), encoded by WP_054659057.1.
- 10-Formyltetrahydrofolate + H2O → Formate + H+ + 5,6,7,8-Tetrahydrofolate in the cytosol. Formyltetrahydrofolate deformylase (EC 3.5.1.10), encoded by WP_054659725.1.
- H2O + 5,10-Methenyltetrahydrofolate → 5-Formyltetrahydrofolate + H+ in the cytosol. Tetrahydrofolate aminomethyltransferase (EC 2.1.2.10), encoded by WP_054658778.1.
- 5-Formyltetrahydrofolate + H+ → H2O + 5,10-Methenyltetrahydrofolate in the cytosol. Aminomethyltransferase (EC 2.1.2.10), encoded by WP_054658234.1.
- 2 H+ + 5,10-Methylenetetrahydrofolate + NADPH → 5-Methyltetrahydrofolate + NADP+ in the cytosol. 5 10 methylenetetrahydrofolatereductase  NADPH (EC 1.5.1.20), encoded by WP_054660912.1.

Genes: WP_054656811.1, WP_083468550.1, WP_054658234.1, WP_054659725.1, WP_054659057.1, WP_054660912.1, WP_054658778.1